Organism: Lawsonibacter hominis. Proteins placed by automatic annotation (unreviewed entries).

Sub-pathway: sn-glycerol 3-phosphate from glycerol
Step 1 of 1: glycerol kinase (EC 2.7.1.30). Genes: glpK (H8S57_05825, A0A8J6JDE5)
  glycerol + ATP = sn-glycerol 3-phosphate + ADP + H(+) [RHEA:21644]

Pathway: glycerol degradation via glycerol kinase pathway (polyol metabolism) in Lawsonibacter hominis.
